Polypeptide chain elongation in Magnetospirillum molischianum DSM 120

Class: Protein biosynthesis. Proteins placed by automatic annotation (unreviewed entries).

Other members. Genes: efp (PHAMO_580063, H8FXR9)
